L-arabinose degradation via L-ribulose in Paraburkholderia rhizosphaerae

Class: Carbohydrate degradation. Proteins placed by automatic annotation (unreviewed entries).

Sub-pathway: D-xylulose 5-phosphate from L-arabinose (bacterial route)
Step 2 of 3: ribulokinase (EC 2.7.1.16). Genes: araB (BX592_106100, A0A4R8LYN6)
  L-ribulose + ATP = L-ribulose 5-phosphate + ADP + H(+) [RHEA:22072]
  D-ribulose + ATP = D-ribulose 5-phosphate + ADP + H(+) [RHEA:17601]
